MapMan bin: Vesicle trafficking > ER export trafficking > Coat protein II (COPII) coatomer machinery > coat protein complex > Sec23/24 cargo adaptor subcomplex
Species: Allium sativum
Database: MapMan bin assignment (PLAZA 5.0)
Identifier: 22.1.1.1.3
Parent bin: Vesicle trafficking > ER export trafficking > Coat protein II (COPII) coatomer machinery > coat protein complex
Child terms with annotated genes: Vesicle trafficking > ER export trafficking > Coat protein II (COPII) coatomer machinery > coat protein complex > Sec23/24 cargo adaptor subcomplex > component Sec23 (10); Vesicle trafficking > ER export trafficking > Coat protein II (COPII) coatomer machinery > coat protein complex > Sec23/24 cargo adaptor subcomplex > component Sec24 (6)

Vesicle trafficking > ER export trafficking > Coat protein II (COPII) coatomer machinery > coat protein complex > Sec23/24 cargo adaptor subcomplex > component Sec23 (10):
Asa0G02234, Asa0G02691, Asa2G06145, Asa4G06329, Asa4G06330, Asa5G03300, Asa6G00409, Asa7G00137, Asa7G00138, Asa7G02724

Vesicle trafficking > ER export trafficking > Coat protein II (COPII) coatomer machinery > coat protein complex > Sec23/24 cargo adaptor subcomplex > component Sec24 (6):
- Asa4G06164
- Asa5G03312
- Asa5G03583
- Asa6G02927
- Asa6G03677
- Asa6G03678
